# KEGG_SYNTAXIN_1B/2/3

Organism: Populus trichocarpa
Source: PlantGSEA

syntaxin 1B/2/3

Genes (8):
- Potri.004G035400
- Potri.005G121300
- Potri.006G202200
- Potri.007G023100
- Potri.013G053200
- Potri.016G068600
- Potri.019G030800
- Potri.019G036700
